Carbohydrate-active enzymes of one genome, by CAZy family (locus or protein name [GenBank protein]).
Glycoside Hydrolases (GH) in 17 proteins; GlycosylTransferases (GT) in 23 proteins; Carbohydrate Esterases (CE) in 1 proteins; Carbohydrate-Binding Modules (CBM) in 4 proteins

GH8
  I6N98_15980 (BcsZ) [QQD17820.1]
GH13
  I6N98_02535 [QQD18765.1]
  I6N98_14760 (GtfA) [QQD17599.1]
GH23
  I6N98_02800 (MltF) [QQD18811.1]
  I6N98_10085 [QQD16744.1]
  I6N98_14690 [QQD17585.1]
  I6N98_05340 (MltF) [QQD19279.1]
GH23+CBM50+CBM50+CBM50
  I6N98_08840 [QQD19921.1]
GH79
  I6N98_12865 [QQD17252.1]
  I6N98_12645 [QQD17208.1]
GH84
  I6N98_08655 [QQD19886.1]
GH103
  I6N98_03265 (MltB) [QQD20048.1]
GH108
  I6N98_17825 [QQD18172.1]
GH178
  I6N98_17910 [QQD18189.1]
GHnc
  I6N98_10280 [QQD16780.1]
  I6N98_08625 (MltG) [QQD19880.1]
  I6N98_03270 [QQD18897.1]
GT1
  I6N98_12495 [QQD17181.1]
  I6N98_05745 [QQD19357.1]
GT2
  I6N98_15990 (BcsA) [QQD17822.1]
  I6N98_04325 [QQD19088.1]
  I6N98_06180 [QQD19435.1]
GT4
  I6N98_17920 [QQD20229.1]
  I6N98_06205 [QQD19439.1]
  I6N98_14115 [QQD17485.1]
  I6N98_05110 [QQD19234.1]
  I6N98_06190 [QQD19436.1]
  I6N98_04335 [QQD19090.1]
  I6N98_04350 [QQD19092.1]
  I6N98_14135 [QQD17489.1]
GT19
  I6N98_12245 (LpxB) [QQD17135.1]
GT20
  I6N98_03000 (GgpS) [QQD18849.1]
GT28
  I6N98_04240 (MurG) [QQD19072.1]
GT30
  I6N98_17455 (WaaA) [QQD18100.1]
GT51
  I6N98_03645 [QQD18964.1]
  I6N98_06110 (MrcB) [QQD19421.1]
GT81
  I6N98_02530 [QQD18764.1]
GT119
  I6N98_04235 (FtsW) [QQD19071.1]
  I6N98_03260 (RodA) [QQD18896.1]
GTnc
  I6N98_11090 [QQD16928.1]
CE11
  I6N98_04270 [QQD19077.1]
CBM50
  I6N98_05410 [QQD20078.1]
  I6N98_00085 [QQD18312.1]
  I6N98_15245 [QQD17685.1]

Together, these records describe Spongiibacter nanhainus csc3.9.